Xam_void_CSM_workspace (davidoctaviobotero/Xpm_metabolic_model): Arginine and proline metabolism
Organism: Xanthomonas phaseoli pv. manihotis str. CIO151
12 reactions and 18 genes.
The model file names no subsystems; reactions are grouped by the subsystem or pathway that their identifiers have in BiGG, VMH, KEGG or MetaCyc, so a group may be only a fragment of its pathway.

reaction | equation | compartment | EC | gene rule | PMID
ACGK: Acetylglutamate kinase | ADP C10H12N5O10P2 + N-Acetyl-L-glutamyl 5-phosphate ⇌ ATP C10H12N5O13P3 + N-Acetyl-L-glutamate | cytosol | 2.7.2.8 | 1185660.4.peg.2004 or 1185660.4.peg.2004 | -
ACODA: Acetylornithine deacetylase | Acetate + Ornithine ⇌ H2O + N2-Acetyl-L-ornithine | cytosol | 3.5.1.14, 3.5.1.16 | 1185660.4.peg.2005 or 1185660.4.peg.3164 | -
ACOTA: Acetylornithine transaminase | L-Glutamate + N-Acetyl-L-glutamate 5-semialdehyde ⇌ N2-Acetyl-L-ornithine + 2-Oxoglutarate | cytosol | 2.6.1.11 | 1185660.4.peg.2157 or 1185660.4.peg.3257 | -
ORNTA: Ornithine transaminase | Ornithine + 2-Oxoglutarate ⇌ L-Glutamate + L-Glutamate 5-semialdehyde | cytosol | 2.6.1.13 | 1185660.4.peg.2157 | -
ACGS: N-acetylglutamate synthase | L-Glutamate + Acetyl-CoA → H+ + CoA + N-Acetyl-L-glutamate | cytosol | 2.3.1.1 | 1185660.4.peg.3151 or 1185660.4.peg.2286 or 1185660.4.peg.1448 or 1185660.4.peg.2003 or 1185660.4.peg.4127 or 1185660.4.peg.3346 or 1185660.4.peg.774 | -
P5CD: 1-pyrroline-5-carboxylate dehydrogenase | H+ + L-Glutamate + NADH ⇌ NAD+ + 2 H2O + 1-Pyrroline-5-carboxylate | cytosol | 1.2.1.88, 1.5.1.12 | 1185660.4.peg.3682 | -
P5CR: Pyrroline-5-carboxylate reductase | NADP+ + L-Proline ⇌ 2 H+ + NADPH + 1-Pyrroline-5-carboxylate | cytosol | 1.5.1.2 | 1185660.4.peg.3138 | -
P5CRx: Pyrroline-5-carboxylate reductase(nadh) | 2 H+ + NADH + 1-Pyrroline-5-carboxylate ⇌ NAD+ + L-Proline | cytosol | 1.5.1.2, 1.5.99.8 | 1185660.4.peg.3138 | -
PROD2: Proline dehydrogenase | FAD + L-Proline ⇌ FADH2 + 1-Pyrroline-5-carboxylate | cytosol | 1.5.-.-, 1.5.99.8 | 1185660.4.peg.3682 | -
ARGDC: Arginine decarboxylase | H+ + L-Arginine → CO2 + Agmatine | cytosol | 4.1.1.19 | 1185660.4.peg.3803 | -
CBPS: Carbamoyl-phosphate synthase (glutamine-hydrolysing) | 2 ATP C10H12N5O13P3 + H2O + Bicarbonate + L-Glutamine → 2 H+ + 2 ADP C10H12N5O10P2 + Phosphate + L-Glutamate + Carbamoyl phosphate | cytosol | 6.3.5.5 | 1185660.4.peg.1910 and 1185660.4.peg.1908 | -
GUDBUTNAH: 4-Guanidinobutanoate amidinohydrolase | 4-Aminobutanoate + Urea CH4N2O ⇌ H2O + 4 Guanidinobutanoate C5H11N3O2 | cytosol | 3.5.3.7 | 1185660.4.peg.664 | -